Clusters of the STRING functional association network
Organism: Papaver somniferum
Each line gives the genes, then the name.

C5167_017887, C5167_007040, C5167_021926, C5167_025914, C5167_010545, C5167_033081, C5167_050266 -> Transmembrane ascorbate ferrireductase activity, and Copper-dependent monooxygenases, DOMON domain
C5167_036425, C5167_039393, C5167_015690, C5167_005495, C5167_023057, C5167_023053, C5167_024156, C5167_008989, C5167_009088, C5167_011710, C5167_034483, C5167_033395, C5167_033941, C5167_000599, C5167_043253, C5167_000393, C5167_046510, C5167_047428 -> Mixed, incl. Triose phosphate/phosphoenolpyruvate translocator, and START domain
C5167_036425, C5167_039393, C5167_015690, C5167_024156, C5167_008989, C5167_009088, C5167_011710, C5167_034483, C5167_033395, C5167_033941, C5167_043253, C5167_000393, C5167_047428 -> Mixed, incl. Triose phosphate/phosphoenolpyruvate translocator, and START domain
C5167_039393, C5167_015690, C5167_008989, C5167_009088, C5167_033941, C5167_000393, C5167_047428 -> START domain, and Mpv17 / PMP22 family
C5167_037526, C5167_038719, C5167_038165, C5167_037978, C5167_039445, C5167_039491, C5167_039713, C5167_018313, C5167_017325, C5167_018847, C5167_017744, C5167_018846, C5167_019569, C5167_020760, C5167_020260, C5167_012277, C5167_012968, C5167_004832, C5167_004836, C5167_004688, C5167_004835, C5167_006362, C5167_005677, C5167_006577, C5167_021927, C5167_007041, C5167_022841, C5167_025524, C5167_008229, C5167_010118, C5167_010514, C5167_011102, C5167_010865, C5167_032676, C5167_033695, C5167_048232, C5167_048493, C5167_048495, C5167_048498, C5167_050585, C5167_001237, C5167_001580, C5167_001409, C5167_002369, C5167_003662, C5167_042873, C5167_047869, C5167_047438, C5167_047306, C5167_047865 -> Mixed, incl. Low-temperature-induced 78kDa/65kDa, and Late embryogenesis abundant protein
C5167_038719, C5167_038165, C5167_037978, C5167_039445, C5167_039491, C5167_039713, C5167_018313, C5167_017325, C5167_017744, C5167_020760, C5167_020260, C5167_004832, C5167_004836, C5167_004835, C5167_006362, C5167_006577, C5167_021927, C5167_007041, C5167_008229, C5167_010514, C5167_011102, C5167_010865, C5167_048493, C5167_048495, C5167_048498, C5167_050585, C5167_042873, C5167_047869, C5167_047438, C5167_047306, C5167_047865 -> Mixed, incl. Low-temperature-induced 78kDa/65kDa, and Seed maturation protein
C5167_037978, C5167_039445, C5167_039491, C5167_020260, C5167_004832, C5167_004836, C5167_004835, C5167_010514, C5167_048493, C5167_048495, C5167_048498, C5167_047438 -> Low-temperature-induced 78kDa/65kDa, and Late embryogenesis abundant protein
C5167_039445, C5167_020260, C5167_004835, C5167_048495, C5167_048498, C5167_047438 -> Low-temperature-induced 78kDa/65kDa, and Late embryogenesis abundant protein
C5167_038719, C5167_039713, C5167_017325, C5167_020760, C5167_006362, C5167_006577, C5167_011102, C5167_042873, C5167_047869, C5167_047306, C5167_047865 -> Mixed, incl. Seed maturation protein, and Late embryogenesis abundant protein 18
C5167_038719, C5167_039713, C5167_006362, C5167_011102, C5167_042873 -> Late embryogenesis abundant protein 18, and AWPM-19-like
C5167_037526, C5167_018847, C5167_018846, C5167_019569, C5167_012277, C5167_012968, C5167_004688, C5167_005677, C5167_022841, C5167_025524, C5167_010118, C5167_032676, C5167_033695, C5167_048232, C5167_001580, C5167_001409, C5167_002369, C5167_003662 -> Mixed, incl. Late embryogenesis abundant (LEA) group 1 , and Late embryogenesis abundant protein
C5167_037526, C5167_018847, C5167_018846, C5167_019569, C5167_012277, C5167_004688, C5167_005677, C5167_022841, C5167_025524, C5167_048232, C5167_001580 -> Late embryogenesis abundant (LEA) group 1 , and Late embryogenesis abundant protein
C5167_037526, C5167_018847, C5167_005677, C5167_022841, C5167_025524 -> Late embryogenesis abundant protein 1/2/D7, and Late embryogenesis abundant protein
C5167_012968, C5167_032676, C5167_033695, C5167_001409, C5167_002369 -> Mixed, incl. Domain of unknown function DUF4149, and Phloem loading
C5167_037604, C5167_038883, C5167_037602, C5167_017925, C5167_017932, C5167_017859, C5167_011930, C5167_011929, C5167_011919, C5167_013509, C5167_014099, C5167_014302, C5167_024482, C5167_009691, C5167_010167, C5167_010166, C5167_010696, C5167_047896 -> Mixed, incl. X-domain of DnaJ-containing, and Late embryogenesis abundant protein
C5167_037604, C5167_038883, C5167_037602, C5167_017925, C5167_017932, C5167_011930, C5167_011929, C5167_011919, C5167_014302, C5167_009691, C5167_010167, C5167_010166, C5167_010696 -> Mixed, incl. Late embryogenesis abundant protein, and Ubiquitin-conjugating enzyme E2-binding protein
C5167_037602, C5167_017925, C5167_017932, C5167_009691, C5167_010166 -> Dehydrin, and Regulation of secondary shoot formation
C5167_037604, C5167_011930, C5167_011929, C5167_011919, C5167_010167, C5167_010696 -> Late embryogenesis abundant protein, and Ubiquitin-conjugating enzyme E2-binding protein
C5167_033230, C5167_002740, C5167_045428, C5167_047719, C5167_047864, C5167_047866 -> Mixed, incl. Late embryogenesis abundant protein Lea14-like, and Domain of unknown function DUF4110
C5167_039784, C5167_013202, C5167_008614, C5167_032956, C5167_001856, C5167_044452 -> Prp31 C-terminal, and Protein of unknown function (DUF1115)
C5167_038788, C5167_037712, C5167_038002, C5167_038271, C5167_038259, C5167_038497, C5167_037888, C5167_038185, C5167_038272, C5167_038381, C5167_017827, C5167_020428, C5167_013631, C5167_014015, C5167_014265, C5167_014498, C5167_007186, C5167_021755, C5167_008780, C5167_010555, C5167_010420, C5167_010882, C5167_011171, C5167_010790, C5167_010793, C5167_010798, C5167_035569, C5167_049802, C5167_050696, C5167_049379, C5167_001967, C5167_043374, C5167_045713 -> Mixed, incl. Cold-regulated 413 protein, and Protein Networked (NET), actin-binding (NAB) domain
C5167_038788, C5167_037712, C5167_038497, C5167_037888, C5167_038185, C5167_038381, C5167_020428, C5167_014498, C5167_007186, C5167_021755, C5167_008780, C5167_010420, C5167_010882, C5167_011171, C5167_035569, C5167_049802, C5167_050696, C5167_049379, C5167_043374 -> Mixed, incl. Protein Networked (NET), actin-binding (NAB) domain, and NLI interacting factor-like phosphatase
C5167_038788, C5167_037712, C5167_038497, C5167_037888, C5167_038185, C5167_020428, C5167_014498, C5167_007186, C5167_021755, C5167_010420, C5167_010882, C5167_011171, C5167_049802 -> Mixed, incl. Protein Networked (NET), actin-binding (NAB) domain, and NLI interacting factor-like phosphatase
C5167_037712, C5167_038185, C5167_007186, C5167_010882, C5167_011171 -> NLI interacting factor-like phosphatase, and Protein Networked (NET), actin-binding (NAB) domain
C5167_038002, C5167_038259, C5167_038272, C5167_017827, C5167_013631, C5167_014015, C5167_014265, C5167_010555, C5167_010793, C5167_001967, C5167_045713 -> Mixed, incl. Cold-regulated 413 protein, and Dehydrin HIRD11-like
C5167_038002, C5167_017827, C5167_013631, C5167_010555, C5167_001967, C5167_045713 -> Dehydrin HIRD11-like, and Phosphatidylserine binding
C5167_036892, C5167_039389, C5167_040512, C5167_039878, C5167_039879, C5167_018196, C5167_017306, C5167_019057, C5167_020850, C5167_021233, C5167_021325, C5167_013141, C5167_013641, C5167_014711, C5167_015461, C5167_005043, C5167_007027, C5167_006911, C5167_022002, C5167_021929, C5167_023486, C5167_024303, C5167_024314, C5167_024139, C5167_024619, C5167_007953, C5167_025369, C5167_008410, C5167_008075, C5167_009162, C5167_009270, C5167_031711, C5167_032452, C5167_032615, C5167_033828, C5167_048680, C5167_050896, C5167_050793, C5167_002280, C5167_003277, C5167_003159, C5167_003094, C5167_003539, C5167_042939, C5167_044638, C5167_044378, C5167_046275, C5167_046922 -> Mixed, incl. NADPH dehydrogenase activity, and Late embryogenesis abundant protein
C5167_040512, C5167_018196, C5167_017306, C5167_021325, C5167_013141, C5167_014711, C5167_005043, C5167_007027, C5167_022002, C5167_023486, C5167_024303, C5167_024314, C5167_025369, C5167_009270, C5167_031711, C5167_032452, C5167_032615, C5167_033828, C5167_048680, C5167_003277, C5167_003159, C5167_003094, C5167_003539, C5167_044638, C5167_044378, C5167_046275, C5167_046922 -> Mixed, incl. Late embryogenesis abundant protein, and Protein of unknown function DUF3128
C5167_040512, C5167_021325, C5167_005043, C5167_023486, C5167_024314, C5167_025369, C5167_031711, C5167_032452, C5167_032615, C5167_033828, C5167_048680, C5167_003159, C5167_003094, C5167_044378, C5167_046275, C5167_046922 -> Mixed, incl. Protein of unknown function DUF3128, and Oleosin
C5167_040512, C5167_021325, C5167_024314, C5167_025369, C5167_031711, C5167_032452, C5167_032615, C5167_003159, C5167_044378, C5167_046275, C5167_046922 -> Mixed, incl. Oleosin, and AT-hook motif nuclear-localized protein 15-29
C5167_021325, C5167_024314, C5167_031711, C5167_003159, C5167_044378, C5167_046275 -> Mixed, incl. Oleosin, and Uncharacterised conserved protein UCP030333, DNA/RNA-binding Alba-related
C5167_005043, C5167_023486, C5167_033828, C5167_048680, C5167_003094 -> Protein of unknown function DUF3128, and ACT domain
C5167_018196, C5167_017306, C5167_013141, C5167_014711, C5167_007027, C5167_022002, C5167_024303, C5167_009270, C5167_003277, C5167_003539, C5167_044638 -> Late embryogenesis abundant protein, and Protein NDR1-like
C5167_018196, C5167_013141, C5167_007027, C5167_022002, C5167_024303, C5167_044638 -> Protein NDR1-like, and Late embryogenesis abundant protein
C5167_036892, C5167_039389, C5167_039878, C5167_039879, C5167_019057, C5167_020850, C5167_021233, C5167_013641, C5167_015461, C5167_006911, C5167_021929, C5167_024139, C5167_024619, C5167_007953, C5167_008410, C5167_008075, C5167_009162, C5167_050896, C5167_050793, C5167_002280, C5167_042939 -> Mixed, incl. NADPH dehydrogenase activity, and Alternative oxidase
C5167_036892, C5167_039878, C5167_039879, C5167_019057, C5167_024619, C5167_007953, C5167_008410, C5167_008075, C5167_002280, C5167_042939 -> Alternative oxidase, and Protein MIZU-KUSSEI 1-like, plant
C5167_039878, C5167_039879, C5167_019057, C5167_008075, C5167_042939 -> Superoxide-generating NADPH oxidase activity, and Protein MIZU-KUSSEI 1-like, plant
C5167_039389, C5167_020850, C5167_021233, C5167_015461, C5167_006911, C5167_021929, C5167_024139, C5167_009162, C5167_050896, C5167_050793 -> Mixed, incl. NADPH dehydrogenase activity, and Copine
C5167_039389, C5167_020850, C5167_009162, C5167_050896, C5167_050793 -> NADPH dehydrogenase activity, and Hydrogen peroxide
C5167_040666, C5167_018415, C5167_013804, C5167_006473, C5167_050172 -> U5 snRNA binding, and Brr2, N-terminal helicase PWI domain
